CTP biosynthesis via salvage pathway in Acetilactobacillus jinshanensis

Class: Pyrimidine metabolism. Proteins placed by automatic annotation (unreviewed entries).

Sub-pathway: CTP from cytidine
Step 1 of 3: uridine/cytidine kinase (EC 2.7.1.48). Genes: udk (ELX58_03920, A0A4P6ZKW6), udk (ELX58_05820, A0A4P6ZM20)
  cytidine + ATP = CMP + ADP + H(+) [RHEA:24674]
  uridine + ATP = UMP + ADP + H(+) [RHEA:16825]
